# Photosynthesis - antenna proteins - Physcomitrium patens (spreading earthmoss)
KEGG pathway ppp00196
Organism: Physcomitrium patens (spreading earthmoss) (Eukaryotes > Plants > other Land plants > Mosses)
The steps and any description are KEGG's general ones. This genome's genes are matched to them by orthology.
Class: Metabolism > Energy metabolism

The chlorophyll-binding subunits of photosystems I and II are internal antenna light-harvesting proteins of oxygenic photosynthesis. The antenna proteins that exist in phycobilisomes in cyanobacteria and light-harvesting chlorophyll protein complexes in green plants act as peripheral antenna systems, enabling more efficient absorption of light energy.

## Genes
  112280120: chlorophyll a-b binding protein 6, chloroplastic-like [K08907]
  112281928: chlorophyll a-b binding protein 6, chloroplastic-like isoform X1 [K08907]
  112281410: chlorophyll a-b binding protein 6, chloroplastic-like isoform X1 [K08907]
  112290678: chlorophyll a-b binding protein 6, chloroplastic-like [K08907]
  112273214: photosystem I chlorophyll a/b-binding protein 2, chloroplastic-like [K08908]
  112273321: photosystem I chlorophyll a/b-binding protein 2, chloroplastic-like [K08908]
  112289979: photosystem I chlorophyll a/b-binding protein 2, chloroplastic-like isoform X1 [K08908]
  112287727: photosystem I chlorophyll a/b-binding protein 2, chloroplastic-like [K08908]
  112287759: photosystem I chlorophyll a/b-binding protein 2, chloroplastic-like [K08908]
  112287541: photosystem I chlorophyll a/b-binding protein 2, chloroplastic-like [K08908]
  112278430: chlorophyll a-b binding protein 8, chloroplastic-like [K08909]
  112278439: chlorophyll a-b binding protein 8, chloroplastic-like [K08909]
  112283685: photosystem I chlorophyll a/b-binding protein 3-1, chloroplastic-like [K08909]
  112293729: chlorophyll a-b binding protein 8, chloroplastic-like [K08909]
  112281033: photosystem I chlorophyll a/b-binding protein 5, chloroplastic-like [K08911]
  112278781: chlorophyll a-b binding protein, chloroplastic-like [K08912]
  112281126: chlorophyll a-b binding protein, chloroplastic-like [K08912]
  112283093: chlorophyll a-b binding protein, chloroplastic-like [K08912]
  112283955: chlorophyll a-b binding protein of LHCII type 1-like [K08912]
  112274124: chlorophyll a-b binding protein, chloroplastic-like [K08913]
  112275173: chlorophyll a-b binding protein, chloroplastic-like [K08913]
  112277879: chlorophyll a-b binding protein, chloroplastic-like [K08913]
  112276399: chlorophyll a-b binding protein, chloroplastic-like [K08913]
  112276391: chlorophyll a-b binding protein, chloroplastic-like [K08913]
  112280697: chlorophyll a-b binding protein, chloroplastic-like [K08913]
  112278462: chlorophyll a-b binding protein, chloroplastic-like [K08913]
  112279714: chlorophyll a-b binding protein, chloroplastic-like [K08913]
  112287893: chlorophyll a-b binding protein, chloroplastic [K08913]
  112290539: chlorophyll a-b binding protein, chloroplastic-like [K08913]
  112290542: chlorophyll a-b binding protein, chloroplastic-like [K08913]
  112295760: chlorophyll a-b binding protein, chloroplastic-like [K08913]
  112295338: chlorophyll a-b binding protein, chloroplastic-like [K08913]
  112296043: chlorophyll a-b binding protein, chloroplastic-like [K08913]
  112282679: chlorophyll a-b binding protein, chloroplastic-like [K08913]
  112282680: chlorophyll a-b binding protein, chloroplastic-like [K08913]
  112282681: chlorophyll a-b binding protein, chloroplastic-like [K08913]
  112296073: chlorophyll a-b binding protein of LHCII type 1-like [K08914]
  112281442: chlorophyll a-b binding protein CP29.1, chloroplastic-like [K08915]
  112281432: chlorophyll a-b binding protein CP29.1, chloroplastic-like [K08915]
  112289616: chlorophyll a-b binding protein CP29.1, chloroplastic-like [K08915]
  112289669: chlorophyll a-b binding protein CP29.1, chloroplastic-like [K08915]
  112278009: chlorophyll a-b binding protein CP26, chloroplastic-like [K08916]
  112277955: chlorophyll a-b binding protein CP26, chloroplastic-like [K08916]
  112281732: chlorophyll a-b binding protein CP26, chloroplastic-like [K08916]
  112281598: chlorophyll a-b binding protein CP26, chloroplastic-like [K08916]
  112288317: chlorophyll a-b binding protein CP24 10A, chloroplastic-like [K08917]
  112288524: chlorophyll a-b binding protein CP24 10A, chloroplastic-like [K08917]
  112277596: chlorophyll a-b binding protein 7, chloroplastic-like isoform X1 [K14172]
